Pathway: Acarbose and validamycin biosynthesis - Neisseria wadsworthii
KEGG pathway nwd00525
Organism: Neisseria wadsworthii (Prokaryotes > Bacteria > Betaproteobacteria > Neisseria)
Projected from a reference pathway through KEGG orthologs, so not all of it need apply to this organism.
Class: Metabolism > Biosynthesis of other secondary metabolites

[Reactions]
  D-Glucose 1-phosphate => dTDP-glucose. dTTP + D-Glucose 1-phosphate <=> Diphosphate + dTDP-glucose (R02328, EC 2.7.7.24). Catalysed by glucose-1-phosphate thymidylyltransferase: rfbA (H3L96_07105).
  dTDP-glucose => dTDP-4-oxo-6-deoxy-D-glucose. dTDP-glucose <=> dTDP-4-oxo-6-deoxy-D-glucose + H2O (R06513, EC 4.2.1.46). Catalysed by dTDP-glucose 4,6-dehydratase: rfbB (H3L96_07110).

[Compounds on the reference map, across all species]
D-Glucose 1-phosphate; dTDP-glucose; dTDP-4-amino-4,6-dideoxy-D-glucose; Acarbose; dTDP-4-oxo-6-deoxy-D-glucose; Validamycin A; 2-epi-5-epi-Valiolone; 2-epi-5-epi-Valiolone 7-phosphate; 5-epi-Valiolone 7-phosphate; 5-epi-Valiolone; 2-Keto-5-epi-valiolone; Valienone; Valienone 7-phosphate; Salbostatin; Cetoniacytone A; Validoxylamine A; alpha-D-Sedoheptulopyranose 7-phosphate; Acarbose 7IV-phosphate; 5-epi-Valiolol 7-phosphate; 1-epi-Valienol 7-phosphate; 1,7-Diphospho-1-epi-valienol; NDP-1-epi-valienol 7-phosphate; dTDP-acarviose-7-phosphate; 1-epi-Valienol 1-phosphate; NDP-1-epi-valienol; Salbostatin 6'-phosphate; Validamine 7-phosphate; Validone 7-phosphate; Validoxylamine A 7'-phosphate; 2-Amino-5-epi-valiolone; 2-Aminovalienone; Cetoniacytone B; Validamycin B; Valienol 1-phosphate; GDP-valienol; Valienol 7-phosphate

[Related pathways]
  Pentose phosphate pathway; Amino sugar and nucleotide sugar metabolism
